Inositol phosphate metabolism in Saccharomyces cerevisiae S288C (part 1 of 3)
Subsystem of ecYeastGEM_batch (ecModels, model), a genome-scale metabolic model of Saccharomyces cerevisiae S288C. It holds 371 reactions and 22 genes.

reaction | equation | compartment | EC | gene rule | PMID
myo-inositol-1-phosphate synthase (No1) | D-glucose 6-phosphate + 0.00092593 prot_P11986 → 1D-myo-inositol 1-phosphate | cytoplasm | - | INO1 [YJL153C] | -
myo-inositol 1-phosphatase (arm) | 1D-myo-inositol 1-phosphate + H2O → pmet_r_0757 | cytoplasm | - | INM2 [YDR287W] or INM1 [YHR046C] | -
myo-inositol 1-phosphatase (No1) | pmet_r_0757 + 0.0005787 prot_Q05533 → myo-inositol + phosphate | cytoplasm | - | INM2 [YDR287W] | -
myo-inositol 1-phosphatase (No2) | pmet_r_0757 + 0.0005787 prot_P38710 → myo-inositol + phosphate | cytoplasm | - | INM1 [YHR046C] | -
PI synthase (1-16:0, 2-16:1), ER membrane (No1) | CDP-diacylglycerol (1-16:0, 2-16:1) [endoplasmic reticulum membrane] + myo-inositol [endoplasmic reticulum membrane] + 0.00061275 prot_P06197 [cytoplasm] → 2 H+ [endoplasmic reticulum membrane] + CMP [endoplasmic reticulum membrane] + 1-phosphatidyl-1D-myo-inositol (1-16:0, 2-16:1) [endoplasmic reticulum membrane] | several | - | PIS1 [YPR113W] | -
PI synthase (1-16:1, 2-16:1), ER membrane (No1) | CDP-diacylglycerol (1-16:1, 2-16:1) [endoplasmic reticulum membrane] + myo-inositol [endoplasmic reticulum membrane] + 0.00061275 prot_P06197 [cytoplasm] → 2 H+ [endoplasmic reticulum membrane] + CMP [endoplasmic reticulum membrane] + 1-phosphatidyl-1D-myo-inositol (1-16:1, 2-16:1) [endoplasmic reticulum membrane] | several | - | PIS1 [YPR113W] | -
PI synthase (1-18:0, 2-16:1), ER membrane (No1) | CDP-diacylglycerol (1-18:0, 2-16:1) [endoplasmic reticulum membrane] + myo-inositol [endoplasmic reticulum membrane] + 0.00061275 prot_P06197 [cytoplasm] → 2 H+ [endoplasmic reticulum membrane] + CMP [endoplasmic reticulum membrane] + 1-phosphatidyl-1D-myo-inositol (1-18:0, 2-16:1) [endoplasmic reticulum membrane] | several | - | PIS1 [YPR113W] | -
PI synthase (1-18:1, 2-16:1), ER membrane (No1) | CDP-diacylglycerol (1-18:1, 2-16:1) [endoplasmic reticulum membrane] + myo-inositol [endoplasmic reticulum membrane] + 0.00061275 prot_P06197 [cytoplasm] → 2 H+ [endoplasmic reticulum membrane] + CMP [endoplasmic reticulum membrane] + 1-phosphatidyl-1D-myo-inositol (1-18:1, 2-16:1) [endoplasmic reticulum membrane] | several | - | PIS1 [YPR113W] | -
PI synthase (1-16:0, 2-18:1), ER membrane (No1) | CDP-diacylglycerol (1-16:0, 2-18:1) [endoplasmic reticulum membrane] + myo-inositol [endoplasmic reticulum membrane] + 0.00061275 prot_P06197 [cytoplasm] → 2 H+ [endoplasmic reticulum membrane] + CMP [endoplasmic reticulum membrane] + 1-phosphatidyl-1D-myo-inositol (1-16:0, 2-18:1) [endoplasmic reticulum membrane] | several | - | PIS1 [YPR113W] | -
PI synthase (1-16:1, 2-18:1), ER membrane (No1) | CDP-diacylglycerol (1-16:1, 2-18:1) [endoplasmic reticulum membrane] + myo-inositol [endoplasmic reticulum membrane] + 0.00061275 prot_P06197 [cytoplasm] → 2 H+ [endoplasmic reticulum membrane] + CMP [endoplasmic reticulum membrane] + 1-phosphatidyl-1D-myo-inositol (1-16:1, 2-18:1) [endoplasmic reticulum membrane] | several | - | PIS1 [YPR113W] | -
PI synthase (1-18:0, 2-18:1), ER membrane (No1) | CDP-diacylglycerol (1-18:0, 2-18:1) [endoplasmic reticulum membrane] + myo-inositol [endoplasmic reticulum membrane] + 0.00061275 prot_P06197 [cytoplasm] → 2 H+ [endoplasmic reticulum membrane] + CMP [endoplasmic reticulum membrane] + 1-phosphatidyl-1D-myo-inositol (1-18:0, 2-18:1) [endoplasmic reticulum membrane] | several | - | PIS1 [YPR113W] | -
PI synthase (1-18:1, 2-18:1), ER membrane (No1) | CDP-diacylglycerol (1-18:1, 2-18:1) [endoplasmic reticulum membrane] + myo-inositol [endoplasmic reticulum membrane] + 0.00061275 prot_P06197 [cytoplasm] → 2 H+ [endoplasmic reticulum membrane] + CMP [endoplasmic reticulum membrane] + 1-phosphatidyl-1D-myo-inositol (1-18:1, 2-18:1) [endoplasmic reticulum membrane] | several | - | PIS1 [YPR113W] | -
phosphatidylinositol 4-kinase (1-16:0, 2-16:1), vacuolar membrane (No1) | H+ [vacuolar membrane] + 1-phosphatidyl-1D-myo-inositol (1-16:0, 2-16:1) [vacuolar membrane] + ATP [vacuolar membrane] + 0.00010028 prot_P42951 [cytoplasm] → ADP [vacuolar membrane] + 1-phosphatidyl-1D-myo-inositol 4-phosphate (1-16:0, 2-16:1) [vacuolar membrane] | several | - | LSB6 [YJL100W] | -
phosphatidylinositol 4-kinase (1-16:1, 2-16:1), vacuolar membrane (No1) | H+ [vacuolar membrane] + ATP [vacuolar membrane] + 1-phosphatidyl-1D-myo-inositol (1-16:1, 2-16:1) [vacuolar membrane] + 0.00010028 prot_P42951 [cytoplasm] → ADP [vacuolar membrane] + 1-phosphatidyl-1D-myo-inositol 4-phosphate (1-16:1, 2-16:1) [vacuolar membrane] | several | - | LSB6 [YJL100W] | -
phosphatidylinositol 4-kinase (1-18:0, 2-16:1), vacuolar membrane (No1) | H+ [vacuolar membrane] + ATP [vacuolar membrane] + 1-phosphatidyl-1D-myo-inositol (1-18:0, 2-16:1) [vacuolar membrane] + 0.00010028 prot_P42951 [cytoplasm] → ADP [vacuolar membrane] + 1-phosphatidyl-1D-myo-inositol 4-phosphate (1-18:0, 2-16:1) [vacuolar membrane] | several | - | LSB6 [YJL100W] | -
phosphatidylinositol 4-kinase (1-18:1, 2-16:1), vacuolar membrane (No1) | H+ [vacuolar membrane] + ATP [vacuolar membrane] + 1-phosphatidyl-1D-myo-inositol (1-18:1, 2-16:1) [vacuolar membrane] + 0.00010028 prot_P42951 [cytoplasm] → ADP [vacuolar membrane] + 1-phosphatidyl-1D-myo-inositol 4-phosphate (1-18:1, 2-16:1) [vacuolar membrane] | several | - | LSB6 [YJL100W] | -
phosphatidylinositol 4-kinase (1-16:0, 2-18:1), vacuolar membrane (No1) | H+ [vacuolar membrane] + ATP [vacuolar membrane] + 1-phosphatidyl-1D-myo-inositol (1-16:0, 2-18:1) [vacuolar membrane] + 0.00010028 prot_P42951 [cytoplasm] → ADP [vacuolar membrane] + 1-phosphatidyl-1D-myo-inositol 4-phosphate (1-16:0, 2-18:1) [vacuolar membrane] | several | - | LSB6 [YJL100W] | -
phosphatidylinositol 4-kinase (1-16:1, 2-18:1), vacuolar membrane (No1) | H+ [vacuolar membrane] + ATP [vacuolar membrane] + 1-phosphatidyl-1D-myo-inositol (1-16:1, 2-18:1) [vacuolar membrane] + 0.00010028 prot_P42951 [cytoplasm] → ADP [vacuolar membrane] + 1-phosphatidyl-1D-myo-inositol 4-phosphate (1-16:1, 2-18:1) [vacuolar membrane] | several | - | LSB6 [YJL100W] | -
phosphatidylinositol 4-kinase (1-18:0, 2-18:1), vacuolar membrane (No1) | H+ [vacuolar membrane] + ATP [vacuolar membrane] + 1-phosphatidyl-1D-myo-inositol (1-18:0, 2-18:1) [vacuolar membrane] + 0.00010028 prot_P42951 [cytoplasm] → ADP [vacuolar membrane] + 1-phosphatidyl-1D-myo-inositol 4-phosphate (1-18:0, 2-18:1) [vacuolar membrane] | several | - | LSB6 [YJL100W] | -
phosphatidylinositol 4-kinase (1-18:1, 2-18:1), vacuolar membrane (No1) | H+ [vacuolar membrane] + ATP [vacuolar membrane] + 1-phosphatidyl-1D-myo-inositol (1-18:1, 2-18:1) [vacuolar membrane] + 0.00010028 prot_P42951 [cytoplasm] → ADP [vacuolar membrane] + 1-phosphatidyl-1D-myo-inositol 4-phosphate (1-18:1, 2-18:1) [vacuolar membrane] | several | - | LSB6 [YJL100W] | -
phosphatidylinositol 4-kinase (1-16:0, 2-16:1), nucleus (No1) | ATP [nucleus] + H+ [nucleus] + 1-phosphatidyl-1D-myo-inositol (1-16:0, 2-16:1) [nucleus] + 0.00010028 prot_P39104 [cytoplasm] → ADP [nucleus] + 1-phosphatidyl-1D-myo-inositol 4-phosphate (1-16:0, 2-16:1) [nucleus] | several | - | PIK1 [YNL267W] | -
PI 4-P 5-kinase (1-16:0, 2-16:1), nucleus (No1) | ATP [nucleus] + H+ [nucleus] + 1-phosphatidyl-1D-myo-inositol 4-phosphate (1-16:0, 2-16:1) [nucleus] + 0.00015525 prot_P38994 [cytoplasm] → ADP [nucleus] + 1-phosphatidyl-1D-myo-inositol 4,5-bisphosphate (1-16:0, 2-16:1) [nucleus] | several | - | MSS4 [YDR208W] | -
PI 4,5-P2 phospholipase C (1-16:0, 2-16:1), nucleus (No1) | H2O [nucleus] + 1-phosphatidyl-1D-myo-inositol 4,5-bisphosphate (1-16:0, 2-16:1) [nucleus] + 3.2023e-07 prot_P32383 [cytoplasm] → 1D-myo-inositol 1,4,5-trisphosphate [nucleus] + 6 H+ [nucleus] + diglyceride (1-16:0, 2-16:1) [nucleus] | several | - | PLC1 [YPL268W] | -
inositol-1,4,5-triphosphate 6-kinase, nucleus (No1) | 1D-myo-inositol 1,4,5-trisphosphate [nucleus] + ATP [nucleus] + 2.3125e-05 prot_P07250 [cytoplasm] → 1D-myo-inositol 1,4,5,6-tetrakisphosphate [nucleus] + ADP [nucleus] + H+ [nucleus] | several | - | ARG82 [YDR173C] | -
inositol-1,4,5,6- tetrakisphosphate 3-kinase, nucleus (No1) | 1D-myo-inositol 1,4,5,6-tetrakisphosphate [nucleus] + ATP [nucleus] + 2.3125e-05 prot_P07250 [cytoplasm] → ADP [nucleus] + H+ [nucleus] + myo-inositol 1,3,4,5,6-pentakisphosphate [nucleus] | several | - | ARG82 [YDR173C] | -
inositol-1,3,4,5,6-pentakisphosphate 2-kinase (No1) | ATP [nucleus] + myo-inositol 1,3,4,5,6-pentakisphosphate [nucleus] + 0.00037844 prot_Q06667 [cytoplasm] → ADP [nucleus] + H+ [nucleus] + myo-inositol hexakisphosphate [nucleus] | several | - | IPK1 [YDR315C] | -
inositol-1,4,5-trisphosphate 3-kinase, nucleus (No1) | 1D-myo-inositol 1,4,5-trisphosphate [nucleus] + ATP [nucleus] + 2.3125e-05 prot_P07250 [cytoplasm] → 1D-myo-inositol 1,3,4,5-tetrakisphosphate [nucleus] + ADP [nucleus] + H+ [nucleus] | several | - | ARG82 [YDR173C] | -
inositol-1,3,4,5-triphosphate 6-kinase, nucleus (No1) | 1D-myo-inositol 1,3,4,5-tetrakisphosphate [nucleus] + ATP [nucleus] + 2.3125e-05 prot_P07250 [cytoplasm] → ADP [nucleus] + H+ [nucleus] + myo-inositol 1,3,4,5,6-pentakisphosphate [nucleus] | several | - | ARG82 [YDR173C] | -
phosphatidylinositol 4-kinase (1-16:1, 2-16:1), nucleus (No1) | ATP [nucleus] + H+ [nucleus] + 1-phosphatidyl-1D-myo-inositol (1-16:1, 2-16:1) [nucleus] + 0.00010028 prot_P39104 [cytoplasm] → ADP [nucleus] + 1-phosphatidyl-1D-myo-inositol 4-phosphate (1-16:1, 2-16:1) [nucleus] | several | - | PIK1 [YNL267W] | -
PI 4-P 5-kinase (1-16:1, 2-16:1), nucleus (No1) | ATP [nucleus] + H+ [nucleus] + 1-phosphatidyl-1D-myo-inositol 4-phosphate (1-16:1, 2-16:1) [nucleus] + 0.00015525 prot_P38994 [cytoplasm] → ADP [nucleus] + 1-phosphatidyl-1D-myo-inositol 4,5-bisphosphate (1-16:1, 2-16:1) [nucleus] | several | - | MSS4 [YDR208W] | -
PI 4,5-P2 phospholipase C (1-16:1, 2-16:1), nucleus (No1) | H2O [nucleus] + 1-phosphatidyl-1D-myo-inositol 4,5-bisphosphate (1-16:1, 2-16:1) [nucleus] + 3.2023e-07 prot_P32383 [cytoplasm] → 1D-myo-inositol 1,4,5-trisphosphate [nucleus] + 6 H+ [nucleus] + diglyceride (1-16:1, 2-16:1) [nucleus] | several | - | PLC1 [YPL268W] | -
phosphatidylinositol 4-kinase (1-18:0, 2-16:1), nucleus (No1) | ATP [nucleus] + H+ [nucleus] + 1-phosphatidyl-1D-myo-inositol (1-18:0, 2-16:1) [nucleus] + 0.00010028 prot_P39104 [cytoplasm] → ADP [nucleus] + 1-phosphatidyl-1D-myo-inositol 4-phosphate (1-18:0, 2-16:1) [nucleus] | several | - | PIK1 [YNL267W] | -
PI 4-P 5-kinase (1-18:0, 2-16:1), nucleus (No1) | ATP [nucleus] + H+ [nucleus] + 1-phosphatidyl-1D-myo-inositol 4-phosphate (1-18:0, 2-16:1) [nucleus] + 0.00015525 prot_P38994 [cytoplasm] → ADP [nucleus] + 1-phosphatidyl-1D-myo-inositol 4,5-bisphosphate (1-18:0, 2-16:1) [nucleus] | several | - | MSS4 [YDR208W] | -
PI 4,5-P2 phospholipase C (1-18:0, 2-16:1), nucleus (No1) | H2O [nucleus] + 1-phosphatidyl-1D-myo-inositol 4,5-bisphosphate (1-18:0, 2-16:1) [nucleus] + 3.2023e-07 prot_P32383 [cytoplasm] → 1D-myo-inositol 1,4,5-trisphosphate [nucleus] + 6 H+ [nucleus] + diglyceride (1-18:0, 2-16:1) [nucleus] | several | - | PLC1 [YPL268W] | -
phosphatidylinositol 4-kinase (1-18:1, 2-16:1), nucleus (No1) | ATP [nucleus] + H+ [nucleus] + 1-phosphatidyl-1D-myo-inositol (1-18:1, 2-16:1) [nucleus] + 0.00010028 prot_P39104 [cytoplasm] → ADP [nucleus] + 1-phosphatidyl-1D-myo-inositol 4-phosphate (1-18:1, 2-16:1) [nucleus] | several | - | PIK1 [YNL267W] | -
PI 4-P 5-kinase (1-18:1, 2-16:1), nucleus (No1) | ATP [nucleus] + H+ [nucleus] + 1-phosphatidyl-1D-myo-inositol 4-phosphate (1-18:1, 2-16:1) [nucleus] + 0.00015525 prot_P38994 [cytoplasm] → ADP [nucleus] + 1-phosphatidyl-1D-myo-inositol 4,5-bisphosphate (1-18:1, 2-16:1) [nucleus] | several | - | MSS4 [YDR208W] | -
PI 4,5-P2 phospholipase C (1-18:1, 2-16:1), nucleus (No1) | H2O [nucleus] + 1-phosphatidyl-1D-myo-inositol 4,5-bisphosphate (1-18:1, 2-16:1) [nucleus] + 3.2023e-07 prot_P32383 [cytoplasm] → 1D-myo-inositol 1,4,5-trisphosphate [nucleus] + 6 H+ [nucleus] + diglyceride (1-18:1, 2-16:1) [nucleus] | several | - | PLC1 [YPL268W] | -
phosphatidylinositol 4-kinase (1-16:0, 2-18:1), nucleus (No1) | ATP [nucleus] + H+ [nucleus] + 1-phosphatidyl-1D-myo-inositol (1-16:0, 2-18:1) [nucleus] + 0.00010028 prot_P39104 [cytoplasm] → ADP [nucleus] + 1-phosphatidyl-1D-myo-inositol 4-phosphate (1-16:0, 2-18:1) [nucleus] | several | - | PIK1 [YNL267W] | -
PI 4-P 5-kinase (1-16:0, 2-18:1), nucleus (No1) | ATP [nucleus] + H+ [nucleus] + 1-phosphatidyl-1D-myo-inositol 4-phosphate (1-16:0, 2-18:1) [nucleus] + 0.00015525 prot_P38994 [cytoplasm] → ADP [nucleus] + 1-phosphatidyl-1D-myo-inositol 4,5-bisphosphate (1-16:0, 2-18:1) [nucleus] | several | - | MSS4 [YDR208W] | -
PI 4,5-P2 phospholipase C (1-16:0, 2-18:1), nucleus (No1) | H2O [nucleus] + 1-phosphatidyl-1D-myo-inositol 4,5-bisphosphate (1-16:0, 2-18:1) [nucleus] + 3.2023e-07 prot_P32383 [cytoplasm] → 1D-myo-inositol 1,4,5-trisphosphate [nucleus] + 6 H+ [nucleus] + diglyceride (1-16:0, 2-18:1) [nucleus] | several | - | PLC1 [YPL268W] | -
phosphatidylinositol 4-kinase (1-16:1, 2-18:1), nucleus (No1) | ATP [nucleus] + H+ [nucleus] + 1-phosphatidyl-1D-myo-inositol (1-16:1, 2-18:1) [nucleus] + 0.00010028 prot_P39104 [cytoplasm] → ADP [nucleus] + 1-phosphatidyl-1D-myo-inositol 4-phosphate (1-16:1, 2-18:1) [nucleus] | several | - | PIK1 [YNL267W] | -
PI 4-P 5-kinase (1-16:1, 2-18:1), nucleus (No1) | ATP [nucleus] + H+ [nucleus] + 1-phosphatidyl-1D-myo-inositol 4-phosphate (1-16:1, 2-18:1) [nucleus] + 0.00015525 prot_P38994 [cytoplasm] → ADP [nucleus] + 1-phosphatidyl-1D-myo-inositol 4,5-bisphosphate (1-16:1, 2-18:1) [nucleus] | several | - | MSS4 [YDR208W] | -
PI 4,5-P2 phospholipase C (1-16:1, 2-18:1), nucleus (No1) | H2O [nucleus] + 1-phosphatidyl-1D-myo-inositol 4,5-bisphosphate (1-16:1, 2-18:1) [nucleus] + 3.2023e-07 prot_P32383 [cytoplasm] → 1D-myo-inositol 1,4,5-trisphosphate [nucleus] + 6 H+ [nucleus] + diglyceride (1-16:1, 2-18:1) [nucleus] | several | - | PLC1 [YPL268W] | -
phosphatidylinositol 4-kinase (1-18:0, 2-18:1), nucleus (No1) | ATP [nucleus] + H+ [nucleus] + 1-phosphatidyl-1D-myo-inositol (1-18:0, 2-18:1) [nucleus] + 0.00010028 prot_P39104 [cytoplasm] → ADP [nucleus] + 1-phosphatidyl-1D-myo-inositol 4-phosphate (1-18:0, 2-18:1) [nucleus] | several | - | PIK1 [YNL267W] | -
PI 4-P 5-kinase (1-18:0, 2-18:1), nucleus (No1) | ATP [nucleus] + H+ [nucleus] + 1-phosphatidyl-1D-myo-inositol 4-phosphate (1-18:0, 2-18:1) [nucleus] + 0.00015525 prot_P38994 [cytoplasm] → ADP [nucleus] + 1-phosphatidyl-1D-myo-inositol 4,5-bisphosphate (1-18:0, 2-18:1) [nucleus] | several | - | MSS4 [YDR208W] | -
PI 4,5-P2 phospholipase C (1-18:0, 2-18:1), nucleus (No1) | H2O [nucleus] + 1-phosphatidyl-1D-myo-inositol 4,5-bisphosphate (1-18:0, 2-18:1) [nucleus] + 3.2023e-07 prot_P32383 [cytoplasm] → 1D-myo-inositol 1,4,5-trisphosphate [nucleus] + 6 H+ [nucleus] + diglyceride (1-18:0, 2-18:1) [nucleus] | several | - | PLC1 [YPL268W] | -
phosphatidylinositol 4-kinase (1-18:1, 2-18:1), nucleus (No1) | ATP [nucleus] + H+ [nucleus] + 1-phosphatidyl-1D-myo-inositol (1-18:1, 2-18:1) [nucleus] + 0.00010028 prot_P39104 [cytoplasm] → ADP [nucleus] + 1-phosphatidyl-1D-myo-inositol 4-phosphate (1-18:1, 2-18:1) [nucleus] | several | - | PIK1 [YNL267W] | -
PI 4-P 5-kinase (1-18:1, 2-18:1), nucleus (No1) | ATP [nucleus] + H+ [nucleus] + 1-phosphatidyl-1D-myo-inositol 4-phosphate (1-18:1, 2-18:1) [nucleus] + 0.00015525 prot_P38994 [cytoplasm] → ADP [nucleus] + 1-phosphatidyl-1D-myo-inositol 4,5-bisphosphate (1-18:1, 2-18:1) [nucleus] | several | - | MSS4 [YDR208W] | -
PI 4,5-P2 phospholipase C (1-18:1, 2-18:1), nucleus (No1) | H2O [nucleus] + 1-phosphatidyl-1D-myo-inositol 4,5-bisphosphate (1-18:1, 2-18:1) [nucleus] + 3.2023e-07 prot_P32383 [cytoplasm] → 1D-myo-inositol 1,4,5-trisphosphate [nucleus] + 6 H+ [nucleus] + diglyceride (1-18:1, 2-18:1) [nucleus] | several | - | PLC1 [YPL268W] | -
phosphatidylinositol 3-kinase (1-16:0, 2-16:1), vacuolar membrane (No1) | H+ [vacuolar membrane] + 1-phosphatidyl-1D-myo-inositol (1-16:0, 2-16:1) [vacuolar membrane] + ATP [vacuolar membrane] + 1.7361 prot_P22219 [cytoplasm] + 1.7361 prot_P22543 [cytoplasm] → ADP [vacuolar membrane] + 1-phosphatidyl-1D-myo-inositol 3-phosphate (1-16:0, 2-16:1) [vacuolar membrane] | several | - | VPS15 [YBR097W] and VPS34 [YLR240W] | -
PI 3-P 5-kinase (1-16:0, 2-16:1), vacuolar membrane (No1) | H+ [vacuolar membrane] + ATP [vacuolar membrane] + 1-phosphatidyl-1D-myo-inositol 3-phosphate (1-16:0, 2-16:1) [vacuolar membrane] + 4.9781e-06 prot_P34756 [cytoplasm] → ADP [vacuolar membrane] + 1-phosphatidyl-1D-myo-inositol 3,5-bisphosphate (1-16:0, 2-16:1) [vacuolar membrane] | several | - | FAB1 [YFR019W] | -
phosphatidylinositol 3-kinase (1-16:1, 2-16:1), vacuolar membrane (No1) | H+ [vacuolar membrane] + ATP [vacuolar membrane] + 1-phosphatidyl-1D-myo-inositol (1-16:1, 2-16:1) [vacuolar membrane] + 1.7361 prot_P22219 [cytoplasm] + 1.7361 prot_P22543 [cytoplasm] → ADP [vacuolar membrane] + 1-phosphatidyl-1D-myo-inositol 3-phosphate (1-16:1, 2-16:1) [vacuolar membrane] | several | - | VPS15 [YBR097W] and VPS34 [YLR240W] | -
PI 3-P 5-kinase (1-16:1, 2-16:1), vacuolar membrane (No1) | H+ [vacuolar membrane] + ATP [vacuolar membrane] + 1-phosphatidyl-1D-myo-inositol 3-phosphate (1-16:1, 2-16:1) [vacuolar membrane] + 4.9781e-06 prot_P34756 [cytoplasm] → ADP [vacuolar membrane] + 1-phosphatidyl-1D-myo-inositol 3,5-bisphosphate (1-16:1, 2-16:1) [vacuolar membrane] | several | - | FAB1 [YFR019W] | -
phosphatidylinositol 3-kinase (1-18:0, 2-16:1), vacuolar membrane (No1) | H+ [vacuolar membrane] + ATP [vacuolar membrane] + 1-phosphatidyl-1D-myo-inositol (1-18:0, 2-16:1) [vacuolar membrane] + 1.7361 prot_P22219 [cytoplasm] + 1.7361 prot_P22543 [cytoplasm] → ADP [vacuolar membrane] + 1-phosphatidyl-1D-myo-inositol 3-phosphate (1-18:0, 2-16:1) [vacuolar membrane] | several | - | VPS15 [YBR097W] and VPS34 [YLR240W] | -
PI 3-P 5-kinase (1-18:0, 2-16:1), vacuolar membrane (No1) | H+ [vacuolar membrane] + ATP [vacuolar membrane] + 1-phosphatidyl-1D-myo-inositol 3-phosphate (1-18:0, 2-16:1) [vacuolar membrane] + 4.9781e-06 prot_P34756 [cytoplasm] → ADP [vacuolar membrane] + 1-phosphatidyl-1D-myo-inositol 3,5-bisphosphate (1-18:0, 2-16:1) [vacuolar membrane] | several | - | FAB1 [YFR019W] | -
phosphatidylinositol 3-kinase (1-18:1, 2-16:1), vacuolar membrane (No1) | H+ [vacuolar membrane] + ATP [vacuolar membrane] + 1-phosphatidyl-1D-myo-inositol (1-18:1, 2-16:1) [vacuolar membrane] + 1.7361 prot_P22219 [cytoplasm] + 1.7361 prot_P22543 [cytoplasm] → ADP [vacuolar membrane] + 1-phosphatidyl-1D-myo-inositol 3-phosphate (1-18:1, 2-16:1) [vacuolar membrane] | several | - | VPS15 [YBR097W] and VPS34 [YLR240W] | -
PI 3-P 5-kinase (1-18:1, 2-16:1), vacuolar membrane (No1) | H+ [vacuolar membrane] + ATP [vacuolar membrane] + 1-phosphatidyl-1D-myo-inositol 3-phosphate (1-18:1, 2-16:1) [vacuolar membrane] + 4.9781e-06 prot_P34756 [cytoplasm] → ADP [vacuolar membrane] + 1-phosphatidyl-1D-myo-inositol 3,5-bisphosphate (1-18:1, 2-16:1) [vacuolar membrane] | several | - | FAB1 [YFR019W] | -
phosphatidylinositol 3-kinase (1-16:0, 2-18:1), vacuolar membrane (No1) | H+ [vacuolar membrane] + ATP [vacuolar membrane] + 1-phosphatidyl-1D-myo-inositol (1-16:0, 2-18:1) [vacuolar membrane] + 1.7361 prot_P22219 [cytoplasm] + 1.7361 prot_P22543 [cytoplasm] → ADP [vacuolar membrane] + 1-phosphatidyl-1D-myo-inositol 3-phosphate (1-16:0, 2-18:1) [vacuolar membrane] | several | - | VPS15 [YBR097W] and VPS34 [YLR240W] | -
PI 3-P 5-kinase (1-16:0, 2-18:1), vacuolar membrane (No1) | H+ [vacuolar membrane] + ATP [vacuolar membrane] + 1-phosphatidyl-1D-myo-inositol 3-phosphate (1-16:0, 2-18:1) [vacuolar membrane] + 4.9781e-06 prot_P34756 [cytoplasm] → ADP [vacuolar membrane] + 1-phosphatidyl-1D-myo-inositol 3,5-bisphosphate (1-16:0, 2-18:1) [vacuolar membrane] | several | - | FAB1 [YFR019W] | -
phosphatidylinositol 3-kinase (1-16:1, 2-18:1), vacuolar membrane (No1) | H+ [vacuolar membrane] + ATP [vacuolar membrane] + 1-phosphatidyl-1D-myo-inositol (1-16:1, 2-18:1) [vacuolar membrane] + 1.7361 prot_P22219 [cytoplasm] + 1.7361 prot_P22543 [cytoplasm] → ADP [vacuolar membrane] + 1-phosphatidyl-1D-myo-inositol 3-phosphate (1-16:1, 2-18:1) [vacuolar membrane] | several | - | VPS15 [YBR097W] and VPS34 [YLR240W] | -
PI 3-P 5-kinase (1-16:1, 2-18:1), vacuolar membrane (No1) | H+ [vacuolar membrane] + ATP [vacuolar membrane] + 1-phosphatidyl-1D-myo-inositol 3-phosphate (1-16:1, 2-18:1) [vacuolar membrane] + 4.9781e-06 prot_P34756 [cytoplasm] → ADP [vacuolar membrane] + 1-phosphatidyl-1D-myo-inositol 3,5-bisphosphate (1-16:1, 2-18:1) [vacuolar membrane] | several | - | FAB1 [YFR019W] | -
phosphatidylinositol 3-kinase (1-18:0, 2-18:1), vacuolar membrane (No1) | H+ [vacuolar membrane] + ATP [vacuolar membrane] + 1-phosphatidyl-1D-myo-inositol (1-18:0, 2-18:1) [vacuolar membrane] + 1.7361 prot_P22219 [cytoplasm] + 1.7361 prot_P22543 [cytoplasm] → ADP [vacuolar membrane] + 1-phosphatidyl-1D-myo-inositol 3-phosphate (1-18:0, 2-18:1) [vacuolar membrane] | several | - | VPS15 [YBR097W] and VPS34 [YLR240W] | -
PI 3-P 5-kinase (1-18:0, 2-18:1), vacuolar membrane (No1) | H+ [vacuolar membrane] + ATP [vacuolar membrane] + 1-phosphatidyl-1D-myo-inositol 3-phosphate (1-18:0, 2-18:1) [vacuolar membrane] + 4.9781e-06 prot_P34756 [cytoplasm] → ADP [vacuolar membrane] + 1-phosphatidyl-1D-myo-inositol 3,5-bisphosphate (1-18:0, 2-18:1) [vacuolar membrane] | several | - | FAB1 [YFR019W] | -
phosphatidylinositol 3-kinase (1-18:1, 2-18:1), vacuolar membrane (No1) | H+ [vacuolar membrane] + ATP [vacuolar membrane] + 1-phosphatidyl-1D-myo-inositol (1-18:1, 2-18:1) [vacuolar membrane] + 1.7361 prot_P22219 [cytoplasm] + 1.7361 prot_P22543 [cytoplasm] → ADP [vacuolar membrane] + 1-phosphatidyl-1D-myo-inositol 3-phosphate (1-18:1, 2-18:1) [vacuolar membrane] | several | - | VPS15 [YBR097W] and VPS34 [YLR240W] | -
PI 3-P 5-kinase (1-18:1, 2-18:1), vacuolar membrane (No1) | H+ [vacuolar membrane] + ATP [vacuolar membrane] + 1-phosphatidyl-1D-myo-inositol 3-phosphate (1-18:1, 2-18:1) [vacuolar membrane] + 4.9781e-06 prot_P34756 [cytoplasm] → ADP [vacuolar membrane] + 1-phosphatidyl-1D-myo-inositol 3,5-bisphosphate (1-18:1, 2-18:1) [vacuolar membrane] | several | - | FAB1 [YFR019W] | -
PI 4,5-P2 phospholipase C (1-16:0, 2-16:1), cytoplasm (No1) | H2O + 1-phosphatidyl-1D-myo-inositol 4,5-bisphosphate (1-16:0, 2-16:1) + 3.2023e-07 prot_P32383 → 6 H+ + diglyceride (1-16:0, 2-16:1) + 1D-myo-inositol 1,4,5-trisphosphate | cytoplasm | - | PLC1 [YPL268W] | -
PI 4,5-P2 phospholipase C (1-16:1, 2-16:1), cytoplasm (No1) | H2O + 1-phosphatidyl-1D-myo-inositol 4,5-bisphosphate (1-16:1, 2-16:1) + 3.2023e-07 prot_P32383 → 6 H+ + 1D-myo-inositol 1,4,5-trisphosphate + diglyceride (1-16:1, 2-16:1) | cytoplasm | - | PLC1 [YPL268W] | -
PI 4,5-P2 phospholipase C (1-18:0, 2-16:1), cytoplasm (No1) | H2O + 1-phosphatidyl-1D-myo-inositol 4,5-bisphosphate (1-18:0, 2-16:1) + 3.2023e-07 prot_P32383 → 6 H+ + 1D-myo-inositol 1,4,5-trisphosphate + diglyceride (1-18:0, 2-16:1) | cytoplasm | - | PLC1 [YPL268W] | -
PI 4,5-P2 phospholipase C (1-18:1, 2-16:1), cytoplasm (No1) | H2O + 1-phosphatidyl-1D-myo-inositol 4,5-bisphosphate (1-18:1, 2-16:1) + 3.2023e-07 prot_P32383 → 6 H+ + 1D-myo-inositol 1,4,5-trisphosphate + diglyceride (1-18:1, 2-16:1) | cytoplasm | - | PLC1 [YPL268W] | -
PI 4,5-P2 phospholipase C (1-16:0, 2-18:1), cytoplasm (No1) | H2O + 1-phosphatidyl-1D-myo-inositol 4,5-bisphosphate (1-16:0, 2-18:1) + 3.2023e-07 prot_P32383 → 6 H+ + 1D-myo-inositol 1,4,5-trisphosphate + diglyceride (1-16:0, 2-18:1) | cytoplasm | - | PLC1 [YPL268W] | -
PI 4,5-P2 phospholipase C (1-16:1, 2-18:1), cytoplasm (No1) | H2O + 1-phosphatidyl-1D-myo-inositol 4,5-bisphosphate (1-16:1, 2-18:1) + 3.2023e-07 prot_P32383 → 6 H+ + 1D-myo-inositol 1,4,5-trisphosphate + diglyceride (1-16:1, 2-18:1) | cytoplasm | - | PLC1 [YPL268W] | -
PI 4,5-P2 phospholipase C (1-18:0, 2-18:1), cytoplasm (No1) | H2O + 1-phosphatidyl-1D-myo-inositol 4,5-bisphosphate (1-18:0, 2-18:1) + 3.2023e-07 prot_P32383 → 6 H+ + 1D-myo-inositol 1,4,5-trisphosphate + diglyceride (1-18:0, 2-18:1) | cytoplasm | - | PLC1 [YPL268W] | -
PI 4,5-P2 phospholipase C (1-18:1, 2-18:1), cytoplasm (No1) | H2O + 1-phosphatidyl-1D-myo-inositol 4,5-bisphosphate (1-18:1, 2-18:1) + 3.2023e-07 prot_P32383 → 6 H+ + 1D-myo-inositol 1,4,5-trisphosphate + diglyceride (1-18:1, 2-18:1) | cytoplasm | - | PLC1 [YPL268W] | -
PI 3-P phosphatase (1-16:0, 2-16:1), ER membrane (No1) | H2O [endoplasmic reticulum membrane] + 1-phosphatidyl-1D-myo-inositol 3-phosphate (1-16:0, 2-16:1) [endoplasmic reticulum membrane] + 3.3347e-07 prot_P32368 [cytoplasm] → 2 H+ [endoplasmic reticulum membrane] + phosphate [endoplasmic reticulum membrane] + 1-phosphatidyl-1D-myo-inositol (1-16:0, 2-16:1) [endoplasmic reticulum membrane] | several | - | SAC1 [YKL212W] | -
PI 3-P phosphatase (1-16:1, 2-16:1), ER membrane (No1) | H2O [endoplasmic reticulum membrane] + 1-phosphatidyl-1D-myo-inositol 3-phosphate (1-16:1, 2-16:1) [endoplasmic reticulum membrane] + 3.3347e-07 prot_P32368 [cytoplasm] → 2 H+ [endoplasmic reticulum membrane] + phosphate [endoplasmic reticulum membrane] + 1-phosphatidyl-1D-myo-inositol (1-16:1, 2-16:1) [endoplasmic reticulum membrane] | several | - | SAC1 [YKL212W] | -
PI 3-P phosphatase (1-18:0, 2-16:1), ER membrane (No1) | H2O [endoplasmic reticulum membrane] + 1-phosphatidyl-1D-myo-inositol 3-phosphate (1-18:0, 2-16:1) [endoplasmic reticulum membrane] + 3.3347e-07 prot_P32368 [cytoplasm] → 2 H+ [endoplasmic reticulum membrane] + phosphate [endoplasmic reticulum membrane] + 1-phosphatidyl-1D-myo-inositol (1-18:0, 2-16:1) [endoplasmic reticulum membrane] | several | - | SAC1 [YKL212W] | -
PI 3-P phosphatase (1-18:1, 2-16:1), ER membrane (No1) | H2O [endoplasmic reticulum membrane] + 1-phosphatidyl-1D-myo-inositol 3-phosphate (1-18:1, 2-16:1) [endoplasmic reticulum membrane] + 3.3347e-07 prot_P32368 [cytoplasm] → 2 H+ [endoplasmic reticulum membrane] + phosphate [endoplasmic reticulum membrane] + 1-phosphatidyl-1D-myo-inositol (1-18:1, 2-16:1) [endoplasmic reticulum membrane] | several | - | SAC1 [YKL212W] | -
PI 3-P phosphatase (1-16:0, 2-18:1), ER membrane (No1) | H2O [endoplasmic reticulum membrane] + 1-phosphatidyl-1D-myo-inositol 3-phosphate (1-16:0, 2-18:1) [endoplasmic reticulum membrane] + 3.3347e-07 prot_P32368 [cytoplasm] → 2 H+ [endoplasmic reticulum membrane] + phosphate [endoplasmic reticulum membrane] + 1-phosphatidyl-1D-myo-inositol (1-16:0, 2-18:1) [endoplasmic reticulum membrane] | several | - | SAC1 [YKL212W] | -
PI 3-P phosphatase (1-16:1, 2-18:1), ER membrane (No1) | H2O [endoplasmic reticulum membrane] + 1-phosphatidyl-1D-myo-inositol 3-phosphate (1-16:1, 2-18:1) [endoplasmic reticulum membrane] + 3.3347e-07 prot_P32368 [cytoplasm] → 2 H+ [endoplasmic reticulum membrane] + phosphate [endoplasmic reticulum membrane] + 1-phosphatidyl-1D-myo-inositol (1-16:1, 2-18:1) [endoplasmic reticulum membrane] | several | - | SAC1 [YKL212W] | -
PI 3-P phosphatase (1-18:0, 2-18:1), ER membrane (No1) | H2O [endoplasmic reticulum membrane] + 1-phosphatidyl-1D-myo-inositol 3-phosphate (1-18:0, 2-18:1) [endoplasmic reticulum membrane] + 3.3347e-07 prot_P32368 [cytoplasm] → 2 H+ [endoplasmic reticulum membrane] + phosphate [endoplasmic reticulum membrane] + 1-phosphatidyl-1D-myo-inositol (1-18:0, 2-18:1) [endoplasmic reticulum membrane] | several | - | SAC1 [YKL212W] | -
PI 3-P phosphatase (1-18:1, 2-18:1), ER membrane (No1) | H2O [endoplasmic reticulum membrane] + 1-phosphatidyl-1D-myo-inositol 3-phosphate (1-18:1, 2-18:1) [endoplasmic reticulum membrane] + 3.3347e-07 prot_P32368 [cytoplasm] → 2 H+ [endoplasmic reticulum membrane] + phosphate [endoplasmic reticulum membrane] + 1-phosphatidyl-1D-myo-inositol (1-18:1, 2-18:1) [endoplasmic reticulum membrane] | several | - | SAC1 [YKL212W] | -
PI 3-P phosphatase (1-16:0, 2-16:1), Golgi membrane (No1) | H2O [Golgi membrane] + 1-phosphatidyl-1D-myo-inositol 3-phosphate (1-16:0, 2-16:1) [Golgi membrane] + 3.3347e-07 prot_P32368 [cytoplasm] → phosphate [Golgi membrane] + 2 H+ [Golgi membrane] + 1-phosphatidyl-1D-myo-inositol (1-16:0, 2-16:1) [Golgi membrane] | several | - | SAC1 [YKL212W] | -
phosphatidylinositol 4-kinase (1-16:0, 2-16:1), Golgi membrane (No1) | H+ [Golgi membrane] + 1-phosphatidyl-1D-myo-inositol (1-16:0, 2-16:1) [Golgi membrane] + ATP [Golgi membrane] + 0.00010028 prot_P39104 [cytoplasm] + 0.00010028 prot_Q06389 [cytoplasm] → ADP [Golgi membrane] + 1-phosphatidyl-1D-myo-inositol 4-phosphate (1-16:0, 2-16:1) [Golgi membrane] | several | - | FRQ1 [YDR373W] and PIK1 [YNL267W] | -
PI 4-P phosphatase (1-16:0, 2-16:1), Golgi membrane (No1) | H2O [Golgi membrane] + 1-phosphatidyl-1D-myo-inositol 4-phosphate (1-16:0, 2-16:1) [Golgi membrane] + 3.3347e-07 prot_P32368 [cytoplasm] → phosphate [Golgi membrane] + 2 H+ [Golgi membrane] + 1-phosphatidyl-1D-myo-inositol (1-16:0, 2-16:1) [Golgi membrane] | several | - | SAC1 [YKL212W] | -
PI 3-P phosphatase (1-16:1, 2-16:1), Golgi membrane (No1) | H2O [Golgi membrane] + 1-phosphatidyl-1D-myo-inositol 3-phosphate (1-16:1, 2-16:1) [Golgi membrane] + 3.3347e-07 prot_P32368 [cytoplasm] → phosphate [Golgi membrane] + 2 H+ [Golgi membrane] + 1-phosphatidyl-1D-myo-inositol (1-16:1, 2-16:1) [Golgi membrane] | several | - | SAC1 [YKL212W] | -
phosphatidylinositol 4-kinase (1-16:1, 2-16:1), Golgi membrane (No1) | H+ [Golgi membrane] + ATP [Golgi membrane] + 1-phosphatidyl-1D-myo-inositol (1-16:1, 2-16:1) [Golgi membrane] + 0.00010028 prot_P39104 [cytoplasm] + 0.00010028 prot_Q06389 [cytoplasm] → ADP [Golgi membrane] + 1-phosphatidyl-1D-myo-inositol 4-phosphate (1-16:1, 2-16:1) [Golgi membrane] | several | - | FRQ1 [YDR373W] and PIK1 [YNL267W] | -
PI 4-P phosphatase (1-16:1, 2-16:1), Golgi membrane (No1) | H2O [Golgi membrane] + 1-phosphatidyl-1D-myo-inositol 4-phosphate (1-16:1, 2-16:1) [Golgi membrane] + 3.3347e-07 prot_P32368 [cytoplasm] → phosphate [Golgi membrane] + 2 H+ [Golgi membrane] + 1-phosphatidyl-1D-myo-inositol (1-16:1, 2-16:1) [Golgi membrane] | several | - | SAC1 [YKL212W] | -
PI 3-P phosphatase (1-18:0, 2-16:1), Golgi membrane (No1) | H2O [Golgi membrane] + 1-phosphatidyl-1D-myo-inositol 3-phosphate (1-18:0, 2-16:1) [Golgi membrane] + 3.3347e-07 prot_P32368 [cytoplasm] → phosphate [Golgi membrane] + 2 H+ [Golgi membrane] + 1-phosphatidyl-1D-myo-inositol (1-18:0, 2-16:1) [Golgi membrane] | several | - | SAC1 [YKL212W] | -
phosphatidylinositol 4-kinase (1-18:0, 2-16:1), Golgi membrane (No1) | H+ [Golgi membrane] + ATP [Golgi membrane] + 1-phosphatidyl-1D-myo-inositol (1-18:0, 2-16:1) [Golgi membrane] + 0.00010028 prot_P39104 [cytoplasm] + 0.00010028 prot_Q06389 [cytoplasm] → ADP [Golgi membrane] + 1-phosphatidyl-1D-myo-inositol 4-phosphate (1-18:0, 2-16:1) [Golgi membrane] | several | - | FRQ1 [YDR373W] and PIK1 [YNL267W] | -
PI 4-P phosphatase (1-18:0, 2-16:1), Golgi membrane (No1) | H2O [Golgi membrane] + 1-phosphatidyl-1D-myo-inositol 4-phosphate (1-18:0, 2-16:1) [Golgi membrane] + 3.3347e-07 prot_P32368 [cytoplasm] → phosphate [Golgi membrane] + 2 H+ [Golgi membrane] + 1-phosphatidyl-1D-myo-inositol (1-18:0, 2-16:1) [Golgi membrane] | several | - | SAC1 [YKL212W] | -
PI 3-P phosphatase (1-18:1, 2-16:1), Golgi membrane (No1) | H2O [Golgi membrane] + 1-phosphatidyl-1D-myo-inositol 3-phosphate (1-18:1, 2-16:1) [Golgi membrane] + 3.3347e-07 prot_P32368 [cytoplasm] → phosphate [Golgi membrane] + 2 H+ [Golgi membrane] + 1-phosphatidyl-1D-myo-inositol (1-18:1, 2-16:1) [Golgi membrane] | several | - | SAC1 [YKL212W] | -
phosphatidylinositol 4-kinase (1-18:1, 2-16:1), Golgi membrane (No1) | H+ [Golgi membrane] + ATP [Golgi membrane] + 1-phosphatidyl-1D-myo-inositol (1-18:1, 2-16:1) [Golgi membrane] + 0.00010028 prot_P39104 [cytoplasm] + 0.00010028 prot_Q06389 [cytoplasm] → ADP [Golgi membrane] + 1-phosphatidyl-1D-myo-inositol 4-phosphate (1-18:1, 2-16:1) [Golgi membrane] | several | - | FRQ1 [YDR373W] and PIK1 [YNL267W] | -
PI 4-P phosphatase (1-18:1, 2-16:1), Golgi membrane (No1) | H2O [Golgi membrane] + 1-phosphatidyl-1D-myo-inositol 4-phosphate (1-18:1, 2-16:1) [Golgi membrane] + 3.3347e-07 prot_P32368 [cytoplasm] → phosphate [Golgi membrane] + 2 H+ [Golgi membrane] + 1-phosphatidyl-1D-myo-inositol (1-18:1, 2-16:1) [Golgi membrane] | several | - | SAC1 [YKL212W] | -
PI 3-P phosphatase (1-16:0, 2-18:1), Golgi membrane (No1) | H2O [Golgi membrane] + 1-phosphatidyl-1D-myo-inositol 3-phosphate (1-16:0, 2-18:1) [Golgi membrane] + 3.3347e-07 prot_P32368 [cytoplasm] → phosphate [Golgi membrane] + 2 H+ [Golgi membrane] + 1-phosphatidyl-1D-myo-inositol (1-16:0, 2-18:1) [Golgi membrane] | several | - | SAC1 [YKL212W] | -
phosphatidylinositol 4-kinase (1-16:0, 2-18:1), Golgi membrane (No1) | H+ [Golgi membrane] + ATP [Golgi membrane] + 1-phosphatidyl-1D-myo-inositol (1-16:0, 2-18:1) [Golgi membrane] + 0.00010028 prot_P39104 [cytoplasm] + 0.00010028 prot_Q06389 [cytoplasm] → ADP [Golgi membrane] + 1-phosphatidyl-1D-myo-inositol 4-phosphate (1-16:0, 2-18:1) [Golgi membrane] | several | - | FRQ1 [YDR373W] and PIK1 [YNL267W] | -
PI 4-P phosphatase (1-16:0, 2-18:1), Golgi membrane (No1) | H2O [Golgi membrane] + 1-phosphatidyl-1D-myo-inositol 4-phosphate (1-16:0, 2-18:1) [Golgi membrane] + 3.3347e-07 prot_P32368 [cytoplasm] → phosphate [Golgi membrane] + 2 H+ [Golgi membrane] + 1-phosphatidyl-1D-myo-inositol (1-16:0, 2-18:1) [Golgi membrane] | several | - | SAC1 [YKL212W] | -
PI 3-P phosphatase (1-16:1, 2-18:1), Golgi membrane (No1) | H2O [Golgi membrane] + 1-phosphatidyl-1D-myo-inositol 3-phosphate (1-16:1, 2-18:1) [Golgi membrane] + 3.3347e-07 prot_P32368 [cytoplasm] → phosphate [Golgi membrane] + 2 H+ [Golgi membrane] + 1-phosphatidyl-1D-myo-inositol (1-16:1, 2-18:1) [Golgi membrane] | several | - | SAC1 [YKL212W] | -
phosphatidylinositol 4-kinase (1-16:1, 2-18:1), Golgi membrane (No1) | H+ [Golgi membrane] + ATP [Golgi membrane] + 1-phosphatidyl-1D-myo-inositol (1-16:1, 2-18:1) [Golgi membrane] + 0.00010028 prot_P39104 [cytoplasm] + 0.00010028 prot_Q06389 [cytoplasm] → ADP [Golgi membrane] + 1-phosphatidyl-1D-myo-inositol 4-phosphate (1-16:1, 2-18:1) [Golgi membrane] | several | - | FRQ1 [YDR373W] and PIK1 [YNL267W] | -
PI 4-P phosphatase (1-16:1, 2-18:1), Golgi membrane (No1) | H2O [Golgi membrane] + 1-phosphatidyl-1D-myo-inositol 4-phosphate (1-16:1, 2-18:1) [Golgi membrane] + 3.3347e-07 prot_P32368 [cytoplasm] → phosphate [Golgi membrane] + 2 H+ [Golgi membrane] + 1-phosphatidyl-1D-myo-inositol (1-16:1, 2-18:1) [Golgi membrane] | several | - | SAC1 [YKL212W] | -